Response to submergence

Organism: Panicum hallii var. hallii ("HAL2")
Source: Plant Reactome R-PHH-9030860; GO: response to water (GO:0009415)

Inferred computationally, by protein orthology, from the curated rice pathway; names of forms and residue numbers follow that pathway's proteins.

Parent pathway: Responses to stimuli: abiotic stimuli and stresses
Contains the pathways:
- Underwater shoot and internode elongation

Participating genes (sub-pathways included) (1): GQ55_6G248800